One subsystem of EMBL GEMs Erythrobacter litoralis HTCC2594, a genome-scale metabolic model of Erythrobacter litoralis HTCC2594: 13 reactions and 10 genes.
The model file names no subsystems; reactions are grouped by the subsystem or pathway that their identifiers have in BiGG, VMH, KEGG or MetaCyc, so a group may be only a fragment of its pathway.

reaction | equation | compartment | EC | gene rule | PMID
Alkaline phosphatase  Dihydroneopterin | 2-Amino-4-hydroxy-6-(erythro-1,2,3-trihydroxypropyl)dihydropteridine triphosphate + 3 H2O => Dihydroneopterin + 2 H+ + 3 Phosphate | cytosol | 3.1.3.1 | WP_011415307.1 | -
Folate reductase | NADPH + Folate => 7,8-Dihydrofolate + NADP+ | cytosol | 1.5.1.3 | WP_011415628.1 | -
Glycolaldehyde dehydrogenase | Glycolaldehyde + H2O + NAD+ => Glycolate + 2 H+ + NADH | cytosol | 1.2.1.21 | WP_011414765.1 | -
2-amino-4-hydroxy-6-hydroxymethyldihydropteridine diphosphokinase | ATP + 2 Amino 4 hydroxy 6 hydroxymethyl 7 8 dihydropteridine => AMP + H+ + 2 Amino 4 hydroxy 6 hydroxymethyl 7 8 dihydropteridine diphosphate | cytosol | - | WP_011415169.1 | -
Dihydropteroate synthase | 4-Aminobenzoate + 2 Amino 4 hydroxy 6 hydroxymethyl 7 8 dihydropteridine diphosphate => Dihydropteroate + Diphosphate | cytosol | 2.5.1.15 | WP_011413429.1 or WP_011415169.1 | -
Methylenetetrahydrofolate dehydrogenase (NADP) | 5,10-Methylenetetrahydrofolate + NADP+ <=> 5,10-Methenyltetrahydrofolate + NADPH | cytosol | 1.5.1.5 | WP_011415221.1 | -
Methenyltetrahydrofolate cyclohydrolase | H2O + 5,10-Methenyltetrahydrofolate <=> 10-Formyltetrahydrofolate + H+ | cytosol | 3.5.4.9 | WP_011415221.1 | -
Formyltetrahydrofolate deformylase | 10-Formyltetrahydrofolate + H2O => Formate + H+ + 5,6,7,8-Tetrahydrofolate | cytosol | 3.5.1.10 | WP_011415824.1 | -
Tetrahydrofolate aminomethyltransferase | H2O + 5,10-Methenyltetrahydrofolate => 5-Formyltetrahydrofolate + H+ | cytosol | 2.1.2.10 | WP_011414058.1 | -
Aminomethyltransferase | 5-Formyltetrahydrofolate + H+ => H2O + 5,10-Methenyltetrahydrofolate | cytosol | 2.1.2.10 | WP_081432285.1 | -
5-Formyltetrahydrofolate | 5-Formyltetrahydrofolate + L-Glutamate + H+ => 5,6,7,8-Tetrahydrofolate + N-Formyl-L-glutamate | cytosol | 2.1.2.5 | - | -
5,10-methylenetetrahydrofolate reductase (NADH) | 2 H+ + 5,10-Methylenetetrahydrofolate + NADH => 5-Methyltetrahydrofolate + NAD+ | cytosol | 1.5.1.20 | WP_011414938.1 | -
5,10-methylenetetrahydrofolate reductase (NADH) | H+ + 5,10-Methylenetetrahydrofolate + NADH => 5-Methyltetrahydrofolate + NAD+ | cytosol | 1.5.1.20 | WP_011414938.1 | -

Genes: WP_011415307.1, WP_011413429.1, WP_011415169.1, WP_011415628.1, WP_081432285.1, WP_011415824.1, WP_011414765.1, WP_011415221.1, WP_011414938.1, WP_011414058.1

Subsystem: Folate Metabolism